Protein ubiquitination in Vanrija humicola

Class: Protein modification. Proteins placed by automatic annotation (unreviewed entries).

Other members. Genes: VHUM_03679 (A0A7D8UWT9), VHUM_03759 (A0A7D8UWZ7), VHUM_01658 (A0A7D8V0E4), VHUM_01261 (A0A7D8V130), VHUM_01725 (A0A7D8V1Y2), VHUM_01502 (A0A7D8V836), VHUM_03556 (A0A7D8YXH7)
